S-adenosyl-L-methionine biosynthesis in Radiobacillus deserti

Class: Amino-acid biosynthesis. Proteins placed by automatic annotation (unreviewed entries).

Sub-pathway: S-adenosyl-L-methionine from L-methionine
Step 1 of 1: methionine adenosyltransferase (EC 2.5.1.6). Genes: metK (FN924_12475, A0A516KHR4)
  L-methionine + ATP + H2O = S-adenosyl-L-methionine + phosphate + diphosphate [RHEA:21080]
